Organism: Tetrasphaera HKS02, genome GCF_009707485.1 (Actinomycetota); 5 of 37 orthologous groups of one pathway present.

- MltE, Lytic murein transglycosylase or regulatory protein (may contain LysM/invasin domain), includes type III secretion system proteins IagB/IpgF/YsaH (COG0741): GKE56_RS06330 (WP_154683816.1, 457 aa), GKE56_RS09120 (WP_230208857.1, 346 aa)
- SctL, Flagellar biosynthesis/Type III secretion system stator protein FliH/YscL/OrgB/HrpE, SctL family (COG1317): GKE56_RS09135 (WP_154684284.1, 559 aa)
- SctN, Flagellar biosynthesis/Type III secretion system ATPase FliI/YscN/InvC/EscN, SctN family (COG1157): GKE56_RS09130 (WP_230209309.1, 429 aa)
- SctQ, Flagellar biosynthesis/Type III secretion system protein FliN/YscQ/SpaO/HrcQ, SctQ family (COG1886): GKE56_RS09075 (WP_154684273.1, 243 aa)
- YopM, Type III secretion system effector YopM, contains leucine-rich repeats (COG4886): GKE56_RS15405 (WP_154685290.1, 290 aa)
Not found in this genome: FlgN (COG3418), LcrH (COG6021), LcrQ (COG6030), SctA (COG6009), SctB (COG6010), SctD (COG6011), SctE (COG5613), SctF (COG6012), SctG (COG3126), SctI (COG6013), SctJ (COG4669), SctK (COG6014), SctO (COG6015), SctP (COG6016), SctR (COG4790), SctS (COG4794), SctT (COG4791), SctU (COG4792), SctV (COG4789), SctW (COG6017), SycN (COG6023), TyeA (COG6024), YlqH (COG2257), YopE (COG6025), YopH (COG5599), YopP (COG6026), YopR (COG6028), YopT (COG6029), YscB (COG6020), YscE (COG6019), YscG (COG6018), YscX (COG6022)

Pathway or system: Type III secretion system.
